Lipid metabolism > fatty acid metabolism > plastidial fatty acid synthase (ptFAS) system > termination of fatty acid chains > oleoyl-ACP thioesterase (FATA)
Glycine max, MapMan bin assignment (MapMan store resource 533)

Identifier: 5.1.4.7.1
Parent bin: Lipid metabolism > fatty acid metabolism > plastidial fatty acid synthase (ptFAS) system > termination of fatty acid chains

Genes assigned to this bin (2):
- LOC100795986 (oleoyl-acyl carrier protein thioesterase 1, chloroplastic)
- LOC100776450 (oleoyl-acyl carrier protein thioesterase 1, chloroplastic)
